Non-phosphorylated Entner-Doudoroff pathway in Akkermansiaceae bacterium AJA081-3

Genome GCA_017798145.1 (Verrucomicrobiota); 6 of 11 orthologous groups present.

- Gdh, Glucose 1-dehydrogenase (COG1063; EC 1.1.1.47): HZ994_00715 (QTN30906.1, 344 aa), HZ994_02630 (QTN31268.1, 344 aa)
- Gld, Glucose 1-dehydrogenase (COG2303; EC 1.1.5.9): HZ994_00310 (QTN30833.1, 570 aa), HZ994_06640 (QTN32019.1, 594 aa)
- Gnl, Gluconolactonase (COG3386; EC 3.1.1.17): HZ994_01065 (QTN30974.1, 328 aa), HZ994_04665 (QTN31644.1, 283 aa)
- GntK, Gluconate kinase (COG3265; EC 2.7.1.12): HZ994_05300 (QTN31764.1, 168 aa)
- GntF, Gluconate kinase (COG1070; EC 2.7.1.12): HZ994_01945 (QTN31136.1, 496 aa), HZ994_03335 (QTN31399.1, 499 aa), HZ994_10100 (QTN32668.1, 515 aa)
- GarK, Glycerate 2-kinase (COG1929; EC 2.7.1.165): HZ994_18230 (QTN34174.1, 373 aa)
Not found in this genome: Gad (COG4948), CutA (COG1529), CutB (COG1319), CutC (COG2080), GckA (COG2379)
